CHRNA3
Organism: Canis lupus familiaris

Ligands in cell-cell communication lists:
1. SLURP2: listed by ConnectomeDB2025; inferred from the human pair; PMID 27485575